[NiFe] hydrogenase maturation in Stackebrandtia nassauensis DSM 44728

Class: Protein modification. Proteins placed by automatic annotation (unreviewed entries).

Member. Genes: Snas_3446 (D3PVJ6)
  C-terminal L-cysteinyl-[HypE protein] + carbamoyl phosphate + ATP + H2O = C-terminal S-carboxamide-L-cysteinyl-[HypE protein] + AMP + phosphate + diphosphate + H(+) [RHEA:55636]
